A KEGG organism pathway
Organism: Acidovorax radicis (Prokaryotes > Bacteria > Betaproteobacteria > Acidovorax)
Derived from the reference map by orthology, which does not show that the pathway is active here.

Reaction sequence 1
1. Catechol => cis,cis-Muconate. Catechol + Oxygen <=> cis,cis-Muconate (R00817, EC 1.13.11.1). Catalysed by catechol 1,2-dioxygenase: KI609_14820.
2. cis,cis-Muconate <=> (S)-5-Oxo-2,5-dihydrofuran-2-acetate (R06989, EC 5.5.1.1). Catalysed by muconate cycloisomerase: KI609_14805.
3. (S)-5-Oxo-2,5-dihydrofuran-2-acetate <=> 2-Oxo-2,3-dihydrofuran-5-acetate (R06990, EC 5.3.3.4). Catalysed by muconolactone D-isomerase: catC (KI609_04985), catC (KI609_14810).
4. 2-Oxo-2,3-dihydrofuran-5-acetate => 3-Oxoadipate. 2-Oxo-2,3-dihydrofuran-5-acetate + H2O <=> 3-Oxoadipate (R02991, EC 3.1.1.24). Catalysed by 3-oxoadipate enol-lactonase: pcaD (KI609_04960).

Further reactions
Cyclohexane-1-carboxylate => trans-4-Hydroxycyclohexanecarboxylate. Cyclohexane-1-carboxylate + 2 Reduced ferredoxin + Oxygen + 2 H+ <=> trans-4-Hydroxycyclohexanecarboxylate + 2 Oxidized ferredoxin + H2O (R13327, EC 1.14.15.40). Catalysed by ferredoxin, 2Fe-2S: fdx (KI609_12610).
2-Hydroxymuconate <=> gamma-Oxalocrotonate (R03966, EC 5.3.2.6). Catalysed by 4-oxalocrotonate tautomerase: KI609_09045, KI609_21010.
3-Oxoadipate => 3-Oxoadipyl-CoA. Succinyl-CoA + 3-Oxoadipate <=> Succinate + 3-Oxoadipyl-CoA (R02990, EC 2.8.3.6). Catalysed by 3-oxoadipate CoA-transferase, alpha subunit: KI609_04945; 3-oxoadipate CoA-transferase, beta subunit: KI609_04950.
3-Oxoadipyl-CoA => Succinyl-CoA + Acetyl-CoA. Succinyl-CoA + Acetyl-CoA <=> CoA + 3-Oxoadipyl-CoA (R00829, EC 2.3.1.16, 2.3.1.174). Catalysed by acetyl-CoA acyltransferase: KI609_00965, KI609_03475, KI609_11045, KI609_21580; 3-oxoadipyl-CoA thiolase: pcaF (KI609_04955), pcaF (KI609_18870), pcaF (KI609_19180).
2-Carboxy-2,5-dihydro-5-oxofuran-2-acetate <=> 2-Oxo-2,3-dihydrofuran-5-acetate. 2-Carboxy-2,5-dihydro-5-oxofuran-2-acetate <=> 2-Oxo-2,3-dihydrofuran-5-acetate + CO2 (R03470, EC 4.1.1.44). Catalysed by 4-carboxymuconolactone decarboxylase: pcaC (KI609_13115), KI609_13425.
3,4-Dihydroxybenzoate => 4-Carboxy-2-hydroxymuconate semialdehyde. 3,4-Dihydroxybenzoate + Oxygen <=> 4-Carboxy-2-hydroxymuconate semialdehyde (R01632, EC 1.13.11.8). Catalysed by protocatechuate 4,5-dioxygenase, alpha chain: ligA (KI609_21445); protocatechuate 4,5-dioxygenase, beta chain: KI609_21440.
Parapyruvate => Pyruvate. Parapyruvate <=> 2 Pyruvate (R00008, EC 4.1.3.17). Catalysed by 4-hydroxy-4-methyl-2-oxoglutarate aldolase: KI609_13150, ligK (KI609_21460).
4-Hydroxybenzoate <=> 3,4-Dihydroxybenzoate. 4-Hydroxybenzoate + Oxygen + NADPH + H+ <=> 3,4-Dihydroxybenzoate + NADP+ + H2O (R01298, EC 1.14.13.2). Catalysed by p-hydroxybenzoate 3-monooxygenase: pobA (KI609_04550).
Pimeloyl-CoA => 6-Carboxyhex-2-enoyl-CoA. Pimeloyl-CoA + NAD+ <=> 6-Carboxyhex-2-enoyl-CoA + NADH + H+ (R05311, EC 1.3.1.62). Catalysed by pimeloyl-CoA dehydrogenase large subunit: KI609_06230; pimeloyl-CoA dehydrogenase small subunit: KI609_06225.
3-Hydroxypimeloyl-CoA => 3-Oxopimeloyl-CoA. 3-Hydroxypimeloyl-CoA + NAD+ <=> 3-Oxopimeloyl-CoA + NADH + H+ (R05305, EC 1.1.1.35). Catalysed by 3-hydroxyacyl-CoA dehydrogenase: KI609_03465, KI609_11040, KI609_18875, KI609_19175.
3-Oxopimeloyl-CoA => Glutaryl-CoA. 3-Oxopimeloyl-CoA + CoA <=> Glutaryl-CoA + Acetyl-CoA (R05586, EC 2.3.1.16). Catalysed by acetyl-CoA acyltransferase: KI609_00965, KI609_03475, KI609_11045, KI609_21580.
Glutaryl-CoA => Crotonoyl-CoA. Glutaryl-CoA + Electron-transferring flavoprotein <=> Crotonoyl-CoA + Reduced electron-transferring flavoprotein + CO2 (R02488, EC 1.3.8.6). Catalysed by glutaryl-CoA dehydrogenase: KI609_17175.
Crotonoyl-CoA => (S)-3-Hydroxybutanoyl-CoA. (S)-3-Hydroxybutanoyl-CoA <=> Crotonoyl-CoA + H2O (R03026, EC 4.2.1.17). Catalysed by enoyl-CoA hydratase: KI609_04465.
(S)-3-Hydroxybutanoyl-CoA => Acetoacetyl-CoA. (S)-3-Hydroxybutanoyl-CoA + NADP+ <=> Acetoacetyl-CoA + NADPH + H+ (R01976, EC 1.1.1.157). Catalysed by 3-hydroxybutyryl-CoA dehydrogenase: KI609_02860, KI609_13800.
Acetoacetyl-CoA => Acetyl-CoA. 2 Acetyl-CoA <=> CoA + Acetoacetyl-CoA (R00238, EC 2.3.1.16, 2.3.1.9). Catalysed by acetyl-CoA C-acetyltransferase: KI609_11045, KI609_00875, KI609_03560, KI609_11680, KI609_13265, KI609_19795; acetyl-CoA acyltransferase: KI609_00965, KI609_03475, KI609_11045, KI609_21580.
2-Hydroxy-2-hydropyrone-4,6-dicarboxylate => 2-Pyrone-4,6-dicarboxylate. 2-Hydroxy-2-hydropyrone-4,6-dicarboxylate + NAD+ <=> 2-Pyrone-4,6-dicarboxylate + NADH + H+ (R04278, EC 1.1.1.312). Catalysed by 2-hydroxy-4-carboxymuconate semialdehyde hemiacetal dehydrogenase: KI609_21435.
2-Pyrone-4,6-dicarboxylate => (1E)-4-Oxobut-1-ene-1,2,4-tricarboxylate. 2-Pyrone-4,6-dicarboxylate + H2O <=> (1E)-4-Oxobut-1-ene-1,2,4-tricarboxylate (R04277, EC 3.1.1.57). Catalysed by 2-pyrone-4,6-dicarboxylate lactonase: KI609_21450.
(1E)-4-Oxobut-1-ene-1,2,4-tricarboxylate => 4-Carboxy-4-hydroxy-2-oxoadipate. 4-Carboxy-4-hydroxy-2-oxoadipate <=> (1E)-4-Oxobut-1-ene-1,2,4-tricarboxylate + H2O (R04478, EC 4.2.1.83). Catalysed by 4-oxalmesaconate hydratase: KI609_21465.
4-Carboxy-4-hydroxy-2-oxoadipate <=> Oxaloacetate + Pyruvate (R00350, EC 4.1.3.17). Catalysed by 4-hydroxy-4-methyl-2-oxoglutarate aldolase: KI609_13150, ligK.
2-Hydroxy-2-hydropyrone-4,6-dicarboxylate => 2-Pyrone-4,6-dicarboxylate. 2-Hydroxy-2-hydropyrone-4,6-dicarboxylate + NADP+ <=> 2-Pyrone-4,6-dicarboxylate + NADPH + H+ (R04279, EC 1.1.1.312). Catalysed by 2-hydroxy-4-carboxymuconate semialdehyde hemiacetal dehydrogenase: KI609_21435.

This pathway is Benzoate degradation - Acidovorax radicis.
KEGG pathway arad00362
Class: Metabolism > Xenobiotics biodegradation and metabolism

Modules complete in this genome
Catechol ortho-cleavage, catechol => 3-oxoadipate (M00568)
